Pathway: AMPK signaling pathway - Acinonyx jubatus (cheetah)
KEGG pathway aju04152
Organism: Acinonyx jubatus (cheetah) (Eukaryotes > Animals > Mammals > Carnivora)
The steps and any description are KEGG's general ones. This genome's genes are matched to them by orthology.
Class: Environmental Information Processing > Signal transduction

AMP-activated protein kinase (AMPK) is a serine threonine kinase that is highly conserved through evolution. AMPK system acts as a sensor of cellular energy status. It is activated by increases in the cellular AMP:ATP ratio caused by metabolic stresses that either interfere with ATP production (eg, deprivation for glucose or oxygen) or that accelerate ATP consumption (eg, muscle contraction). Several upstream kinases, including liver kinase B1 (LKB1), calcium/calmodulin kinase kinase-beta (CaMKK beta), and TGF-beta-activated kinase-1 (TAK-1), can activate AMPK by phosphorylating a threonine residue on its catalytic alpha-subunit. Once activated, AMPK leads to a concomitant inhibition of energy-consuming biosynthetic pathways, such as protein, fatty acid and glycogen synthesis, and activation of ATP-producing catabolic pathways, such as fatty acid oxidation and glycolysis.

Interactions and regulation (reference wiring, genes placed by orthology):
beta-D-Fructose 2,6-bisphosphate activates PFKM/PFKL/PFKP.
beta-D-Fructose 2,6-bisphosphate inhibits FBP2/FBP1.
HNF4A induces expression of G6PC1/G6PC2/G6PC3 and PCK1/PCK2.
LEP activates LEPR.
MAP3K7 activates PRKAA1 group (PRKAA1, PRKAA2, PRKAB2, PRKAB1, PRKAG1, PRKAG3, PRKAG2) by phosphorylation.
PRKAA1 group inhibits ELAVL1.
PRKAA1 group activates PFKFB1 group (PFKFB1, PFKFB2, PFKFB3, PFKFB4), EEF2K, PPARGC1A, MLYCD and the complex of TSC1 + TSC2 by phosphorylation.
PRKAA1 group inhibits CRTC2, GYS2/GYS1, LIPE, HMGCR, ACACB, ACACA, MTOR/RPTOR/AKT1S1, TBC1D1 and CFTR by phosphorylation.
PRKAA1 group indirectly activates CD36.
PRKAA1 group indirectly inhibits SREBF1.
CRTC2 induces expression of PCK1/PCK2 and PPARGC1A.
EEF2K inhibits EEF2.
ELAVL1 activates CCND1 and CCNA2/CCNA1.
PPARGC1A changes state to PPARGC1A.
PPARGC1A induces expression of SLC2A4.
TBC1D1 inhibits RAB2A group (RAB2A, RAB8A, RAB10, RAB11B, RAB14).
RAB2A group activates SLC2A4.
SREBF1 induces expression of FASN, ACACA and SCD/SCD5.
The complex of TSC1 + TSC2 inhibits RHEB.
RHEB activates MTOR/RPTOR/AKT1S1.
MTOR/RPTOR/AKT1S1 activates RPS6KB1/RPS6KB2 and PPARG.
MTOR/RPTOR/AKT1S1 inhibits EIF4EBP1 and ULK1.
CREB1 group (CREB1, CREB3, CREB3L2, CREB3L4, CREB3L3, CREB3L1, CREB5) binds CRTC2.
ADIPOQ activates ADIPOR1/ADIPOR2.
ADIPOR1/ADIPOR2 indirectly activates Calcium cation.
Calcium cation activates CAMKK2.
CAMKK2 activates PRKAA1 group by phosphorylation.
ADRA1A indirectly activates PRKAA1 group.
The complex of STRADA/STRADB + CAB39/CAB39L + STK11 activates PRKAA1 group by phosphorylation.
NAD+ activates SIRT1.
FOXO1/FOXO3 changes state to FOXO1/FOXO3.
CIDEA inhibits PRKAA1 group.
Malonyl-CoA inhibits CPT1A/CPT1B/CPT1C.
IGF1 activates IGF1R.
IGF1R activates IRS1 group (IRS1, IRS2, IRS4, 106987435 [IRS3]).
IRS1 group activates PIK3CD group (PIK3CD, PIK3CB, PIK3CA, PIK3R1, PIK3R3, PIK3R2).
PIK3CD group activates Phosphatidylinositol-3,4,5-trisphosphate.
Phosphatidylinositol-3,4,5-trisphosphate activates PDPK1.
PDPK1 activates AKT2/AKT3/AKT1 by phosphorylation.
AKT2/AKT3/AKT1 inhibits the complex of TSC1 + TSC2.
INS activates INSR.
INSR activates IRS1 group.

Genes:
MAP3K7 (106983077): mitogen-activated protein kinase kinase kinase 7 isoform X1 [K04427; EC 2.7.11.25]
STK11 (106983714): serine/threonine-protein kinase STK11 isoform X1 [K07298; EC 2.7.11.1]
CAB39 (106972307): calcium binding protein 39 [K08272]
CAB39L (106972688): calcium binding protein 39 [K08272]
STRADA (106978688): STE20-related kinase adapter protein alpha [K08271]
STRADB (106978266): STE20-related kinase adapter protein beta [K17532]
LEP (106988453): leptin isoform X1 [K05424]
LEPR (106980341): leptin receptor isoform X1 [K05062]
CAMKK2 (106967543): calcium/calmodulin-dependent protein kinase kinase 2 isoform X1 [K07359; EC 2.7.11.17]
ADRA1A (106966540): alpha-1A adrenergic receptor isoform X2 [K04135]
ADIPOQ (106968005): adiponectin isoform X1 [K07296]
ADIPOR1 (106972550): adiponectin receptor protein 1 [K07297]
ADIPOR2 (106965409): adiponectin receptor protein 2 [K07297]
PRKAA1 (106970910): 5'-AMP-activated protein kinase catalytic subunit alpha-1 isoform X3 [K07198; EC 2.7.11.31]
PRKAA2 (106974988): 5'-AMP-activated protein kinase catalytic subunit alpha-2 isoform X1 [K07198; EC 2.7.11.31]
PRKAB2 (106985832): 5'-AMP-activated protein kinase, regulatory beta subunit [K07199]
PRKAB1 (106971697): 5'-AMP-activated protein kinase, regulatory beta subunit [K07199]
PRKAG1 (106969288): 5'-AMP-activated protein kinase, regulatory gamma subunit [K07200]
PRKAG3 (106970101): 5'-AMP-activated protein kinase, regulatory gamma subunit [K07200]
PRKAG2 (106969553): 5'-AMP-activated protein kinase, regulatory gamma subunit [K07200]
PFKFB1 (106986459): 6-phosphofructo-2-kinase/fructose-2, 6-bisphosphatase 1 isoform X6 [K19028; EC 2.7.1.105, 3.1.3.46]
PFKFB2 (106981793): 6-phosphofructo-2-kinase/fructose-2, 6-bisphosphatase 2 isoform X2 [K19029; EC 2.7.1.105, 3.1.3.46]
PFKFB3 (106982334): 6-phosphofructo-2-kinase/fructose-2, 6-bisphosphatase 3 isoform X2 [K01103; EC 2.7.1.105, 3.1.3.46]
PFKFB4 (106979216): 6-phosphofructo-2-kinase/fructose-2, 6-bisphosphatase 4 isoform X7 [K19030; EC 2.7.1.105, 3.1.3.46]
FBP2 (106971478): fructose-1,6-bisphosphatase isozyme 2 [K03841; EC 3.1.3.11]
FBP1 (106971479): fructose-1,6-bisphosphatase 1 [K03841; EC 3.1.3.11]
PFKM (106969302): ATP-dependent 6-phosphofructokinase, muscle type isoform X2 [K00850; EC 2.7.1.11]
PFKL (106985660): ATP-dependent 6-phosphofructokinase, liver type [K00850; EC 2.7.1.11]
PFKP (106977731): ATP-dependent 6-phosphofructokinase, platelet type isoform X1 [K00850; EC 2.7.1.11]
HNF4A (106968950): hepatocyte nuclear factor 4-alpha isoform X1 [K07292]
G6PC1 (106972623): glucose-6-phosphatase catalytic subunit 1 isoform X1 [K01084; EC 3.1.3.9]
G6PC2 (106970303): glucose-6-phosphatase 2 isoform X1 [K01084; EC 3.1.3.9]
G6PC3 (106974277): glucose-6-phosphatase 3 isoform X1 [K01084; EC 3.1.3.9]
PCK1 (106988891): phosphoenolpyruvate carboxykinase, cytosolic [GTP] [K01596; EC 4.1.1.32]
PCK2 (106979460): phosphoenolpyruvate carboxykinase [GTP], mitochondrial [K01596; EC 4.1.1.32]
CRTC2 (113598108): CREB-regulated transcription coactivator 2 [K16333]
CREB1 (106967098): cyclic AMP-responsive element-binding protein 1 isoform X3 [K05870]
CREB3 (106981255): cyclic AMP-responsive element-binding protein 3 [K09048]
CREB3L2 (106970423): cyclic AMP-responsive element-binding protein 3-like protein 2 isoform X1 [K09048]
CREB3L4 (106987262): cyclic AMP-responsive element-binding protein 3-like protein 4 isoform X1 [K09048]
CREB3L3 (106975473): cyclic AMP-responsive element-binding protein 3-like protein 3 isoform X1 [K09048]
CREB3L1 (106978069): cyclic AMP-responsive element-binding protein 3-like protein 1 [K09048]
CREB5 (106987665): cyclic AMP-responsive element-binding protein 5 isoform X6 [K09047]
PPARGC1A (106986838): peroxisome proliferator-activated receptor gamma coactivator 1-alpha isoform X2 [K07202]
ELAVL1 (106970816): ELAV-like protein 1 [K13088]
CCND1 (106971167): G1/S-specific cyclin-D1 [K04503]
CCNA2 (106977098): cyclin-A2 [K06627]
CCNA1 (106973846): cyclin-A1 isoform X1 [K06627]
EEF2K (106970506): eukaryotic elongation factor 2 kinase [K08292; EC 2.7.11.20]
EEF2 (106982155): elongation factor 2 [K03234]
FOXO1 (106972644): forkhead box protein O1 [K07201]
FOXO3 (106986643): forkhead box protein O3 isoform X1 [K09408]
SIRT1 (106967135): NAD-dependent protein deacetylase sirtuin-1 isoform X4 [K11411; EC 2.3.1.286]
SLC2A4 (106972419): solute carrier family 2, facilitated glucose transporter member 4 [K07191]
GYS2 (106967981): glycogen [starch] synthase, liver [K00693; EC 2.4.1.11]
GYS1 (106988702): glycogen [starch] synthase, muscle [K00693; EC 2.4.1.11]
LIPE (106987707): hormone-sensitive lipase isoform X1 [K07188; EC 3.1.1.79]
HMGCR (106974837): 3-hydroxy-3-methylglutaryl-Coenzyme A reductase [K00021; EC 1.1.1.34]
SREBF1 (106981387): sterol regulatory element-binding protein 1 isoform X1 [K07197]
FASN (106986313): fatty acid synthase [K00665; EC 2.3.1.85]
ACACA (106980419): acetyl-CoA carboxylase 1 isoform X7 [K11262; EC 6.4.1.2, 6.3.4.14, 2.1.3.15]
SCD (106966865): stearoyl-CoA desaturase [K00507; EC 1.14.19.1]
SCD5 (106971276): stearoyl-CoA desaturase 5 [K00507; EC 1.14.19.1]
ACACB (106979653): acetyl-CoA carboxylase 2 isoform X1 [K01946; EC 6.4.1.2, 6.3.4.14, 2.1.3.15]
MLYCD (106985619): malonyl-CoA decarboxylase, mitochondrial [K01578; EC 4.1.1.9]
CPT1A (106971087): carnitine O-palmitoyltransferase 1, liver isoform [K08765; EC 2.3.1.21]
CPT1B (106987645): carnitine O-palmitoyltransferase 1, muscle isoform isoform X2 [K19523; EC 2.3.1.21]
CPT1C (106983111): carnitine O-palmitoyltransferase 1, brain isoform isoform X1 [K19524; EC 2.3.1.21]
CIDEA (106981471): cell death activator CIDE-A isoform X1 [K25893]
PPP2CB (106966583): serine/threonine-protein phosphatase 2A catalytic subunit beta isoform isoform X1 [K04382; EC 3.1.3.16]
PPP2CA (106984892): serine/threonine-protein phosphatase 2A catalytic subunit alpha isoform isoform X1 [K04382; EC 3.1.3.16]
PPP2R1B (106984444): serine/threonine-protein phosphatase 2A regulatory subunit A [K03456]
PPP2R1A (106973000): serine/threonine-protein phosphatase 2A regulatory subunit A [K03456]
PPP2R2A (106966536): serine/threonine-protein phosphatase 2A regulatory subunit B [K04354]
PPP2R2D (106985785): serine/threonine-protein phosphatase 2A regulatory subunit B [K04354]
PPP2R2B (106984955): serine/threonine-protein phosphatase 2A regulatory subunit B [K04354]
PPP2R2C (106982733): serine/threonine-protein phosphatase 2A regulatory subunit B [K04354]
PPP2R3A (106987475): serine/threonine-protein phosphatase 2A regulatory subunit B'' subunit alpha isoform X4 [K11583]
PPP2R3B (106982041): serine/threonine-protein phosphatase 2A regulatory subunit B'' subunit beta isoform X1 [K11583]
PPP2R3C (106987100): serine/threonine-protein phosphatase 2A regulatory subunit B'' subunit gamma isoform X1 [K11583]
PPP2R5A (106966766): serine/threonine-protein phosphatase 2A 56 kDa regulatory subunit alpha isoform isoform X1 [K11584]
PPP2R5C (106975965): serine/threonine-protein phosphatase 2A 56 kDa regulatory subunit gamma isoform isoform X4 [K11584]
PPP2R5E (106971318): serine/threonine-protein phosphatase 2A 56 kDa regulatory subunit epsilon isoform isoform X1 [K11584]
PPP2R5D (106974042): serine/threonine-protein phosphatase 2A 56 kDa regulatory subunit delta isoform isoform X1 [K11584]
PPP2R5B (106971234): serine/threonine-protein phosphatase 2A 56 kDa regulatory subunit beta isoform isoform X2 [K11584]
TBC1D1 (106979166): TBC1 domain family member 1 isoform X1 [K18341]
RAB2A (106973803): ras-related protein Rab-2A isoform X1 [K07877]
RAB8A (106985924): ras-related protein Rab-8A [K07901]
RAB10 (106967827): ras-related protein Rab-10 [K07903]
RAB11B (106970775): ras-related protein Rab-11B [K07905]
RAB14 (106986618): ras-related protein Rab-14 [K07881]
CFTR (106970664): cystic fibrosis transmembrane conductance regulator isoform X1 [K05031; EC 5.6.1.6]
CD36 (106982490): platelet glycoprotein 4 [K06259]
IGF1 (106971906): insulin-like growth factor 1 [K05459]
IGF1R (106975144): insulin-like growth factor 1 receptor isoform X1 [K05087; EC 2.7.10.1]
INS (113595531): insulin [K04526]
INSR (106979040): insulin receptor isoform X1 [K04527; EC 2.7.10.1]
IRS1 (106972296): insulin receptor substrate 1 [K16172]
IRS2 (113601123): insulin receptor substrate 2 [K07187]
106987435: insulin receptor substrate 3 [K17445]
IRS4 (106973150): insulin receptor substrate 4 [K17446]
PIK3CD (106984896): phosphatidylinositol 4,5-bisphosphate 3-kinase catalytic subunit delta isoform isoform X1 [K00922; EC 2.7.1.153]
PIK3CB (106984265): phosphatidylinositol 4,5-bisphosphate 3-kinase catalytic subunit beta isoform isoform X1 [K00922; EC 2.7.1.153]
PIK3CA (106973880): phosphatidylinositol 4,5-bisphosphate 3-kinase catalytic subunit alpha isoform [K00922; EC 2.7.1.153]
PIK3R1 (106976917): phosphatidylinositol 3-kinase regulatory subunit alpha isoform X2 [K02649]
PIK3R3 (106973297): LOW QUALITY PROTEIN: phosphatidylinositol 3-kinase regulatory subunit gamma [K02649]
PIK3R2 (106969150): phosphatidylinositol 3-kinase regulatory subunit beta [K02649]
PDPK1 (106978772): 3-phosphoinositide-dependent protein kinase 1 isoform X5 [K06276; EC 2.7.11.1]
AKT2 (106979622): RAC-beta serine/threonine-protein kinase isoform X1 [K04456; EC 2.7.11.1]
AKT3 (106975558): RAC-gamma serine/threonine-protein kinase isoform X2 [K04456; EC 2.7.11.1]
AKT1 (106985046): RAC-alpha serine/threonine-protein kinase [K04456; EC 2.7.11.1]
TSC2 (106982748): tuberous sclerosis 2 [K07207]
TSC1 (106985348): tuberous sclerosis 1 [K07206]
RHEB (106969555): Ras homolog enriched in brain [K07208]
MTOR (106984907): serine/threonine-protein kinase mTOR isoform X2 [K07203; EC 2.7.11.1]
RPTOR (106981870): regulatory-associated protein of mTOR isoform X1 [K07204]
AKT1S1 (106983118): proline-rich AKT1 substrate 1 isoform X1 [K16184]
RPS6KB1 (106972702): ribosomal protein S6 kinase beta-1 isoform X2 [K04688; EC 2.7.11.1]
RPS6KB2 (106971103): ribosomal protein S6 kinase beta-2 [K04688; EC 2.7.11.1]
EIF4EBP1 (106978406): eukaryotic translation initiation factor 4E binding protein 1 [K07205]
PPARG (106977134): peroxisome proliferator-activated receptor gamma isoform X1 [K08530]
ULK1 (106979514): serine/threonine-protein kinase ULK1 isoform X2 [K21357; EC 2.7.11.1]

Compounds on the reference map, across all species:
NAD+; ADP; AMP; Pyruvate; Acetyl-CoA; D-Glucose; Acyl-CoA; Calcium cation; Malonyl-CoA; D-Fructose 6-phosphate; Fatty acid; D-Fructose 1,6-bisphosphate; Quercetin; beta-D-Fructose 2,6-bisphosphate; alpha-D-Glucose 6-phosphate; Cl-; Berberine; beta-D-Glucose 6-phosphate; 1-(5'-Phosphoribosyl)-5-amino-4-imidazolecarboxamide; Phosphatidylinositol-3,4,5-trisphosphate; Metformin; Epigallocatechin gallate

Related pathways:
Glycolysis / Gluconeogenesis; Fatty acid biosynthesis; Starch and sucrose metabolism; Biosynthesis of unsaturated fatty acids; Cell cycle; Autophagy - animal; mTOR signaling pathway; PI3K-Akt signaling pathway; Insulin signaling pathway; Adipocytokine signaling pathway
